A KEGG organism pathway
Organism: Myroides odoratimimus (Prokaryotes > Bacteria > Bacteroidota > Myroides)
Genes are placed on KEGG's reference pathway by orthology. The organism may not use every step.

Genes:
- AS202_00280: alginate O-acetyltransferase [K19294]
- AS202_16470: serine acetyltransferase [K00640; EC 2.3.1.30]

Name of this pathway: Exopolysaccharide biosynthesis - Myroides odoratimimus
KEGG pathway mod00543
Class: Metabolism > Glycan biosynthesis and metabolism

Extracellular polysaccharides or exopolysaccharides (EPS) are diverse macromolecules synthesized by microorganisms and secreted into the surrounding environment. Major parts of biofilms for bacterial communities are formed by exopolysaccharides, such as colonic acid, alginate, Psl polysaccharide, poly-N-acetyl-glucosamine and vibrio polysaccharide. Other examples of EPSs include amylovoran and stewartan in plant-pathogenic bacteria, as well as industrially used xanthan.
